Adenosylcobalamin biosynthesis in Vitreoscilla filiformis

Class: Cofactor biosynthesis. Proteins placed by automatic annotation (unreviewed entries).

Sub-pathway: cob(II)yrinate a,c-diamide from precorrin-2 (aerobic route)
Step 1 of 10: precorrin-2 C(20)-methyltransferase (EC 2.1.1.130). Genes: VITFI_CDS3320 (A0A221KJQ6)
  precorrin-2 + S-adenosyl-L-methionine = precorrin-3A + S-adenosyl-L-homocysteine + H(+) [RHEA:16841]

Sub-pathway: cob(II)yrinate a,c-diamide from sirohydrochlorin (anaerobic route)
Step 6 of 10: cobalt-precorrin-5B (C(1))-methyltransferase (EC 2.1.1.195). Genes: cbiD (VITFI_CDS3322, A0A221KJL8)
  Co-precorrin-5B + S-adenosyl-L-methionine = Co-precorrin-6A + S-adenosyl-L-homocysteine [RHEA:26285]

Sub-pathway: adenosylcobalamin from cob(II)yrinate a,c-diamide
Step 2 of 7: corrinoid adenosyltransferase (EC 2.5.1.17). Genes: VITFI_CDS3333 (A0A221KJV8)
  2 cob(II)alamin + reduced [electron-transfer flavoprotein] + 2 ATP = 2 adenosylcob(III)alamin + 2 triphosphate + oxidized [electron-transfer flavoprotein] + 3 H(+) [RHEA:28671]
  2 cob(II)yrinate a,c diamide + reduced [electron-transfer flavoprotein] + 2 ATP = 2 adenosylcob(III)yrinate a,c-diamide + 2 triphosphate + oxidized [electron-transfer flavoprotein] + 3 H(+) [RHEA:11528]
Step 5 of 7: adenosylcobinamide-phosphate guanylyltransferase (EC 2.7.7.62); adenosylcobinamide kinase (EC 2.7.1.156). Genes: VITFI_CDS3310 (A0A221KJP8)
  adenosylcob(III)inamide phosphate + GTP + H(+) = adenosylcob(III)inamide-GDP + diphosphate [RHEA:22712]
  adenosylcob(III)inamide + ATP = adenosylcob(III)inamide phosphate + ADP + H(+) [RHEA:15769]
  adenosylcob(III)inamide + GTP = adenosylcob(III)inamide phosphate + GDP + H(+) [RHEA:15765]
Step 7 of 7: adenosylcobinamide-GDP ribazoletransferase (EC 2.7.8.26). Genes: cobS (VITFI_CDS3315, A0A221KJ78)
  alpha-ribazole 5'-phosphate + adenosylcob(III)inamide-GDP = adenosylcob(III)alamin 5'-phosphate + GMP + H(+) [RHEA:23560]
  alpha-ribazole + adenosylcob(III)inamide-GDP = adenosylcob(III)alamin + GMP + H(+) [RHEA:16049]

Not placed at a step:
Other members. Genes: cobD (VITFI_CDS2526, A0A221KHJ1), VITFI_CDS3321 (A0A221KJ70), VITFI_CDS3317 (A0A221KJ76), VITFI_CDS3325 (A0A221KJ91), cobD (VITFI_CDS3328, A0A221KJE5), cobQ (VITFI_CDS3342, A0A221KJN7), VITFI_CDS3323 (A0A221KJV1)
